Protein modification > phosphorylation > TKL protein kinase superfamily > protein kinase (LRR-IX)
Avicennia marina, MapMan bin assignment (PLAZA 5.0)

Identifier: 18.4.1.9
Parent bin: Protein modification > phosphorylation > TKL protein kinase superfamily

Genes assigned to this bin (10):
- MSTRG.12386
- MSTRG.19310
- MSTRG.5895
- MSTRG.4256
- MSTRG.10397
- MSTRG.2630
- MSTRG.13639
- MSTRG.2113
- MSTRG.9784
- MSTRG.12762
